A KEGG organism pathway
Organism: Macrococcus equi (Prokaryotes > Bacteria > Bacilli > Macrococcus)
Projected from a reference pathway through KEGG orthologs, so not all of it need apply to this organism.
Only part of this genome's gene assignments is listed here.

Genes
mnmA (ACMGE4_03430): tRNA-uridine 2-sulfurtransferase [K00566; EC 2.8.1.13]
thiI (ACMGE4_02695): tRNA uracil 4-sulfurtransferase [K03151; EC 2.8.1.4]
thiS (ACMGE4_10180): sulfur carrier protein [K03154]
moaC (ACMGE4_10035): cyclic pyranopterin monophosphate synthase [K03637; EC 4.6.1.17]
moaA (ACMGE4_10005): GTP 3',8-cyclase [K03639; EC 4.1.99.22]

Name of this pathway: Sulfur relay system - Macrococcus equi
KEGG pathway maeq04122
Class: Genetic Information Processing > Folding, sorting and degradation

Ubiquitin and ubiquitin-like proteins (Ubls) are signalling messengers that control many cellular functions, such as cell proliferation, apoptosis, and DNA repair. It is suggested that Ub-protein modification evolved from prokaryotic sulfurtransfer systems. Molybdenum cofactor (Moco) and thiamin are sulfur-containing cofactors whose biosynthesis includes a key sulfur transfer step that uses unique sulfur carrier proteins, MoaD and ThiS. Ubiquitin, MoaD, and ThiS are all structurally related proteins whose C-termini are activated through adenylation by homologous E1-like enzymes. s2T biosynthesis may share similar chemistry with Moco and thiamin synthesis. In Saccharomyces cerevisiae, Urm1 and Uba4 function as part of a ubl protein conjugation system, though they have sequence homology to bacterial sulfur-transfer enzymes and the ability to function in sulfur transfer.
